A KEGG organism pathway
Organism: Pseudomonas asgharzadehiana (Prokaryotes > Bacteria > other Gammaproteobacteria > Pseudomonas)
Genes are placed on KEGG's reference pathway by orthology. The organism may not use every step.

[Reaction sequence 1]
Step 1: D-Glucose 1-phosphate => dTDP-glucose. dTTP + D-Glucose 1-phosphate <=> Diphosphate + dTDP-glucose (R02328, EC 2.7.7.24). Catalysed by glucose-1-phosphate thymidylyltransferase: rfbA (KSS96_02175), rfbA (KSS96_16885).
Step 2: dTDP-glucose => dTDP-4-oxo-6-deoxy-D-glucose. dTDP-glucose <=> dTDP-4-oxo-6-deoxy-D-glucose + H2O (R06513, EC 4.2.1.46). Catalysed by dTDP-glucose 4,6-dehydratase: rfbB (KSS96_02180), rfbB (KSS96_16890).
Step 3: dTDP-4-oxo-6-deoxy-D-glucose <=> dTDP-4-dehydro-beta-L-rhamnose (R06514, EC 5.1.3.13). Catalysed by dTDP-4-dehydrorhamnose 3,5-epimerase: rfbC (KSS96_02170), rfbC (KSS96_16880).
Step 4: dTDP-4-dehydro-beta-L-rhamnose => dTDP-L-rhamnose. dTDP-L-rhamnose + NADP+ <=> dTDP-4-dehydro-beta-L-rhamnose + NADPH + H+ (R02777, EC 1.1.1.133). Catalysed by dTDP-4-dehydrorhamnose reductase: KSS96_25570, rfbD (KSS96_02165), KSS96_08800, rfbD (KSS96_16875).

[Compounds on the reference map, across all species]
D-Glucose 1-phosphate; dTDP-4-dehydro-beta-L-rhamnose; dTDP-glucose; dTDP-6-deoxy-beta-L-talose; dTDP-L-rhamnose; dTDP-4-amino-4,6-dideoxy-D-glucose; dTDP-D-glucuronate; dTDP-3,4-dioxo-2,6-dideoxy-D-glucose; dTDP-D-fucose; dTDP-4-dimethylamino-4,6-dideoxy-5-C-methyl-D-allose; dTDP-4-oxo-5-C-methyl-L-rhamnose; dTDP-4-amino-4,6-dideoxy-5-C-methyl-D-allose; dTDP-4-oxo-6-deoxy-D-glucose; dTDP-3-oxo-6-deoxy-D-glucose; dTDP-3-oxo-4,6-dideoxy-D-glucose; dTDP-3-amino-3,4,6-trideoxy-D-glucose; dTDP-D-desosamine; dTDP-6-deoxy-D-allose; dTDP-3-methyl-4-oxo-2,6-dideoxy-L-allose; dTDP-L-mycarose; Maltol; dTDP-L-megosamine; dTDP-L-olivose; dTDP-L-oleandrose; dTDP-4-oxo-2,6-dideoxy-D-glucose; dTDP-3-amino-3,6-dideoxy-D-glucose; dTDP-4-oxo-6-deoxy-D-allose; dTDP-4-oxo-2,6-dideoxy-L-mannose; dTDP-4-oxo-2,6-dideoxy-D-allose; dTDP-D-mycaminose; dTDP-3-amino-2,3,6-trideoxy-4-keto-D-glucose; dTDP-5-dimethyl-L-lyxose; dTDP-3-oxo-2,6-dideoxy-D-glucose; dTDP-2,6-dideoxy-D-kanosamine; dTDP-D-angolosamine; dTDP-4-oxo-2,3,6-trideoxy-D-glucose; dTDP-4-amino-2,3,4,6-tetradeoxy-D-glucose; dTDP-D-forosamine; dTDP-3-methyl-4-oxo-2,6-dideoxy-D-glucose; dTDP-3-amino-3,6-dideoxy-alpha-D-galactopyranose; dTDP-3-dimethylamino-3,6-dideoxy-alpha-D-galactopyranose; dTDP-3-dehydro-6-deoxy-alpha-D-galactopyranose; dTDP-3-acetamido-3,6-dideoxy-alpha-D-galactopyranose; dTDP-alpha-D-fucofuranose; dTDP-3-O-methyl-4-oxo-2,6-dideoxy-L-mannose; dTDP-3-N,N-dimethylamino-2,3,6-trideoxy-4-keto-D-glucose; dTDP-3-N,N-dimethylamino-4-oxo-2,3,6-trideoxy-L-allose; dTDP-4-hydroxyamino-4,6-dideoxy-alpha-D-glucose; dTDP-4-deoxy-4-thio-alpha-D-digitoxose; dTDP-3-O-methyl-beta-L-rhamnose; dTDP-4-oxo-alpha-D-xylose; dTDP-4-oxo-2-deoxy-alpha-D-pentos-2-ene; dTDP-4-oxo-2-deoxy-beta-L-xylose; dTDP-4-amino-2,4-dideoxy-beta-L-xylose; dTDP-4-methylamino-2,4-dideoxy-beta-L-xylose; dTDP-4-ethylamino-3-O-methyl-2,4-dideoxy-L-threo-pentopyranose; dTDP-3-methyl-4-oxo-alpha-D-ribopyranose; dTDP-madurosamine

This pathway is Polyketide sugar unit biosynthesis - Pseudomonas asgharzadehiana.
KEGG pathway pasg00523
Class: Metabolism > Metabolism of terpenoids and polyketides

[Modules complete in this genome]
  dTDP-L-Rha biosynthesis, Glc-1P => dTDP-L-Rha (M00793)

[Related pathways]
  Novobiocin biosynthesis; Amino sugar and nucleotide sugar metabolism; Streptomycin biosynthesis
